# Paracoccus liaowanqingii 2251

Carbohydrate-active enzymes of this genome, by CAZy family (locus or protein name [GenBank protein]).
Taxonomy ID: 2560053
Lineage: cellular organisms; Bacteria; Pseudomonadati; Pseudomonadota; Alphaproteobacteria; Rhodobacterales; Paracoccaceae; Paracoccus
Glycoside Hydrolases (GH) in 39 proteins; GlycosylTransferases (GT) in 66 proteins; Carbohydrate Esterases (CE) in 5 proteins; Carbohydrate-Binding Modules (CBM) in 9 proteins

GH1 (1): E4191_09145 [QBX34860.1]
GH3 (1): E4191_13445 [QBX36218.1]
GH8 (1): E4191_11765 [QBX35295.1]
GH13 (6): E4191_15725 [QBX36273.1]; E4191_01000 [QBX33450.1]; E4191_18075 [QDA36040.1]; E4191_18085 [QDA36042.1]; E4191_17695 (TreS) [QDA36136.1]; E4191_21710 (TreY) (fragment) [QDA36701.1]
GH15 (1): E4191_08690 [QBX34780.1]
GH16 (4): E4191_22105 [QDA37007.1]; E4191_17420 [QDA35923.1]; E4191_17365 [QDA35913.1]; E4191_20760 [QDA36523.1]
GH23 (6): E4191_01770 [QBX36006.1]; E4191_08530 [QBX34750.1]; E4191_08535 [QBX34751.1]; E4191_13880 [QBX35663.1]; E4191_18030 [QDA36035.1]; E4191_18005 [QDA36031.1]
GH25 (1): E4191_12320 [QBX35394.1]
GH28 (1): E4191_23360 [QDA36975.1]
GH43+CBM91 (1): E4191_19835 [QDA36370.1]
GH77 (1): E4191_17705 (MalQ) [QDA36137.1]
GH94 (1): E4191_15545 [QBX35938.1]
GH103 (1): E4191_01235 [QBX33491.1]
GH105 (2): E4191_23365 [QDA36976.1]; E4191_21280 [QDA36629.1]
GH108 (1): E4191_05440 [QBX34216.1]
GH186 (1): E4191_12825 [QBX35475.1]
GH188 (1): E4191_14025 [QBX36228.1]
GHnc (1): E4191_00435 [QBX33358.1]
GHnc+GH13 (1): E4191_17690 (fragment) [QDA36135.1]
GT1 (1): E4191_20975 [QDA36577.1]
GT2 (12): E4191_01450 [QBX33531.1]; E4191_14795 [QBX35815.1]; E4191_11775 (BcsA) [QBX35297.1]; E4191_12850 [QBX35480.1]; E4191_12830 (MdoH) [QBX35476.1]; E4191_12230 [QBX35377.1]; E4191_21425 [QDA36654.1]; E4191_21430 [QDA36655.1]; E4191_17385 [QDA35954.1]; E4191_22155 [QDA36789.1]; E4191_20215 [QDA36435.1]; E4191_21400 [QDA36758.1]
GT2+GT4 (2): E4191_16360 [QDA35736.1]; E4191_21175 [QDA36610.1]
GT4 (18): E4191_04415 [QBX36056.1]; E4191_09880 [QBX34984.1]; E4191_15260 [QBX35896.1]; E4191_05495 [QBX34226.1]; E4191_09895 [QBX36161.1]; E4191_09200 [QBX34869.1]; E4191_22110 [QDA36782.1]; E4191_21945 [QDA36738.1]; E4191_22115 [QDA37008.1]; E4191_15965 [QDA35671.1]; E4191_21160 [QDA36607.1]; E4191_16730 [QDA35806.1]; E4191_21350 [QDA36642.1]; E4191_16725 [QDA35823.1]; E4191_21415 [QDA36759.1]; E4191_20955 [QDA36751.1]; E4191_22145 [QDA36787.1]; E4191_16375 [QDA35739.1]
GT4+GTnc (1): E4191_22125 [QDA36784.1]
GT5 (1): E4191_01015 (GlgA) [QBX33453.1]
GT8 (3): E4191_12330 [QBX35396.1]; E4191_16780 [QDA35813.1]; E4191_19530 [QDA36302.1]
GT14 (2): E4191_14760 (fragment) [QBX36249.1]; E4191_13625 [QBX35619.1]
GT19 (1): E4191_07930 (LpxB) [QBX34648.1]
GT20 (1): E4191_00950 [QBX33440.1]
GT26 (2): E4191_16715 [QDA35804.1]; E4191_21360 [QDA36644.1]
GT28 (1): E4191_11430 [QBX35237.1]
GT30 (2): E4191_02655 [QBX33741.1]; E4191_12805 [QBX35471.1]
GT32 (1): E4191_15990 [QDA35675.1]
GT35 (1): E4191_01025 [QBX35995.1]
GT51 (3): E4191_02010 [QBX33630.1]; E4191_08235 [QBX34698.1]; E4191_14415 (MtgA) [QBX35749.1]
GT60 (1): E4191_10755 [QBX35131.1]
GT107+GT107 (1): E4191_10250 [QBX35041.1]
GT107+GT2 (1): E4191_10390 [QBX35067.1]
GT119 (2): E4191_13310 (RodA) [QBX35563.1]; E4191_11435 (FtsW) [QBX35238.1]
GTnc (5): E4191_14755 [QBX35809.1]; E4191_14750 [QBX35808.1]; E4191_16175 [QDA35704.1]; E4191_16180 [QDA35705.1]; E4191_16790 [QDA35815.1]
CE1 (1): E4191_19795 [QDA36362.1]
CE4 (1): E4191_04675 (PuuE) [QBX34076.1]
CE9 (1): E4191_21480 (NagA) [QDA36664.1]
CE11 (1): E4191_11385 [QBX36183.1]
CE21 (1): E4191_22025 [QDA36750.1]
CBM48+GH13 (5): E4191_01020 (GlgX) [QBX33454.1]; E4191_01005 (GlgB) [QBX33451.1]; E4191_21720 (GlgX) [QDA36702.1]; E4191_17700 (GlgB) [QDA35979.1]; E4191_21705 (TreZ) [QDA36700.1]
CBM50 (3): E4191_11040 [QBX35170.1]; E4191_12780 [QBX35467.1]; E4191_14135 (LysM) [QBX35705.1]